Propanoate Metabolism (SMP0444117, PW460374)

Organism: Parabacteroides goldsteinii dnLKV18
Category: Metabolite Pathway / Metabolic
Propagated by homology from SMP0000957

Reactions among these elements:
1.  (2Z)-2-aminobut-2-enoate => 2-iminobutanoate
2. 2-iminobutanoate + Water + Hydrogen Ion => Ammonium + 2-Ketobutyric acid

Proteins:
Pyruvate dehydrogenase

Genes in the diagram:
ackA, C803_00689

Compounds and other labels in the diagram:
 (2Z)-2-aminobut-2-enoate; 2-iminobutanoate; 2-Ketobutyric acid; 2-Methylcitric acid; Adenosine diphosphate; Adenosine monophosphate; Adenosine triphosphate; Ammonium; Carbon dioxide; cis-2-Methylaconitate; Coenzyme A; Formic acid; Hydrogen Ion; L-Threonine; Methylisocitric acid; Methylmalonyl-CoA; Oxalacetic acid; Phosphate; propanoyl phosphate; Propionic acid; Propionyl-CoA; Pyrophosphate; Pyruvic acid; Succinic acid; Succinyl-CoA; Water

Summary:
Starting from L-threonine, this compound is deaminated through a threonine deaminase resulting in a hydrogen ion, a water molecule and a (2z)-2-aminobut-2-enoate. The latter compound then isomerizes to a 2-iminobutanoate, This compound then reacts spontaneously with hydrogen ion and a water molecule resulting in a ammonium and a 2-Ketobutyric acid. The latter compound interacts with CoA through a pyruvate formate-lyase / 2-ketobutyrate formate-lyase resulting in a formic acid and a propionyl-CoA. Propionyl-CoA can then be processed either into a 2-methylcitric acid or into a propanoyl phosphate. Propionyl-CoA interacts with oxalacetic acid and a water molecule through a 2-methylcitrate synthase resulting in a hydrogen ion, a CoA and a 2-Methylcitric acid.The latter compound is dehydrated through a 2-methylcitrate dehydratase resulting in a water molecule and cis-2-methylaconitate. The latter compound is then dehydrated by a bifunctional aconitate hydratase 2 and 2-methylisocitrate dehydratase resulting in a water molecule and methylisocitric acid. The latter compound is then processed by 2-methylisocitrate lyase resulting in a release of succinic acid and pyruvic acid. Succinic acid can then interact with a propionyl-CoA through a propionyl-CoA:succinate CoA transferase resulting in a propionic acid and a succinyl CoA. Succinyl-CoA is then isomerized through a methylmalonyl-CoA mutase resulting in a methylmalonyl-CoA. This compound is then decarboxylated through a methylmalonyl-CoA decarboxylase resulting in a release of Carbon dioxide and Propionyl-CoA. Propionyl-CoA interacts with a phosphate through a phosphate acetyltransferase / phosphate propionyltransferase resulting in a CoA and a propanoyl phosphate. Propionyl-CoA can react with a phosphate through a phosphate acetyltransferase / phosphate propionyltransferase resulting in a CoA and a propanoyl phosphate. The latter compound is then dephosphorylated through a ADP driven acetate kinase/propionate kinase protein complex resulting in an ATP and Propionic acid. Propionic acid can be processed by a reaction with CoA through a ATP-driven propionyl-CoA synthetase resulting in a pyrophosphate, an AMP and a propionyl-CoA.